# One carbon pool by folate - Proteus mirabilis BB2000
KEGG pathway pmib00670
Organism: Proteus mirabilis BB2000 (Prokaryotes > Bacteria > Enterobacteria > Proteus)
The steps and any description are KEGG's general ones. This genome's genes are matched to them by orthology.
Class: Metabolism > Metabolism of cofactors and vitamins

[C1-unit interconversion, prokaryotes (module M00140, complete in this genome)]
(1) Tetrahydrofolate <=> 5,10-Methylenetetrahydrofolate. 5,10-Methylenetetrahydrofolate + Glycine + H2O <=> Tetrahydrofolate + L-Serine (R00945, EC 2.1.2.1). Catalysed by glycine hydroxymethyltransferase: glyA (BB2000_1983).
(2) 5,10-Methylenetetrahydrofolate <=> 5,10-Methenyltetrahydrofolate. 5,10-Methylenetetrahydrofolate + NADP+ <=> 5,10-Methenyltetrahydrofolate + NADPH (R01220, EC 1.5.1.5). Catalysed by methylenetetrahydrofolate dehydrogenase (NADP+) / methenyltetrahydrofolate cyclohydrolase: folD (BB2000_2287).
(3) 5,10-Methenyltetrahydrofolate <=> 10-Formyltetrahydrofolate. 5,10-Methenyltetrahydrofolate + H2O <=> 10-Formyltetrahydrofolate + H+ (R01655, EC 3.5.4.9). Catalysed by methylenetetrahydrofolate dehydrogenase (NADP+) / methenyltetrahydrofolate cyclohydrolase: folD.
(4) 10-Formyltetrahydrofolate <=> Tetrahydrofolate. Tetrahydrofolate + Formate + ATP <=> ADP + Orthophosphate + 10-Formyltetrahydrofolate (R00943, EC 6.3.4.3). Catalysed by formate--tetrahydrofolate ligase: fhs (BB2000_0740).

[Further reactions]
  5-Methyltetrahydrofolate <=> Tetrahydrofolate. 5-Methyltetrahydrofolate + L-Homocysteine <=> Tetrahydrofolate + L-Methionine (R00946, EC 2.1.1.13). Catalysed by 5-methyltetrahydrofolate--homocysteine methyltransferase: metH (BB2000_2763).
  Tetrahydrofolate <=> 5,10-Methylenetetrahydrofolate. [Protein]-S8-aminomethyldihydrolipoyllysine + Tetrahydrofolate <=> Dihydrolipoylprotein + 5,10-Methylenetetrahydrofolate + Ammonia (R04125, EC 2.1.2.10). Catalysed by glycine cleavage system T protein (aminomethyltransferase): gcvT (BB2000_2093).
  5,10-Methylenetetrahydrofolate <=> Dihydrofolate. dUMP + 5,10-Methylenetetrahydrofolate <=> Dihydrofolate + dTMP (R02101, EC 2.1.1.45). Catalysed by thymidylate synthase: thyA (BB2000_2457).
  Dihydrofolate <=> Tetrahydrofolate. Tetrahydrofolate + NAD+ <=> Dihydrofolate + NADH + H+ (R00936, EC 1.5.1.3). Catalysed by dihydrofolate reductase: folA (BB2000_2476).
  Dihydrofolate <=> Tetrahydrofolate. Tetrahydrofolate + NADP+ <=> Dihydrofolate + NADPH + H+ (R00939, EC 1.5.1.3). Catalysed by dihydrofolate reductase: folA.
  5,10-Methylenetetrahydrofolate => 5-Methyltetrahydrofolate. 5-Methyltetrahydrofolate + NAD+ <=> 5,10-Methylenetetrahydrofolate + NADH + H+ (R07168, EC 1.5.1.54). Catalysed by methylenetetrahydrofolate reductase (NADH): metF (BB2000_2942).
  5,10-Methenyltetrahydrofolate => Folinic acid. Folinic acid <=> 5,10-Methenyltetrahydrofolate + H2O (R02300, EC 2.1.2.10). Catalysed by glycine cleavage system T protein (aminomethyltransferase): gcvT.
  Folinic acid => 5,10-Methenyltetrahydrofolate. ATP + Folinic acid + H+ <=> ADP + Orthophosphate + 5,10-Methenyltetrahydrofolate (R02301, EC 6.3.3.2). Catalysed by 5-formyltetrahydrofolate cyclo-ligase: BB2000_2099.
  5,10-Methenyltetrahydrofolate => Tetrahydrofolate. 5'-Phosphoribosylglycinamide + 5,10-Methenyltetrahydrofolate + H2O <=> 5'-Phosphoribosyl-N-formylglycinamide + Tetrahydrofolate (R04326, EC 2.1.2.2). Catalysed by phosphoribosylglycinamide formyltransferase 1: purN (BB2000_1664).
  10-Formyltetrahydrofolate => Tetrahydrofolate. 10-Formyltetrahydrofolate + H2O <=> Formate + Tetrahydrofolate (R00944, EC 3.5.1.10). Catalysed by formyltetrahydrofolate deformylase: purU (BB2000_1525).
  10-Formyltetrahydrofolate => Tetrahydrofolate. L-Methionyl-tRNA + 10-Formyltetrahydrofolate <=> Tetrahydrofolate + N-Formylmethionyl-tRNA (R03940, EC 2.1.2.9). Catalysed by methionyl-tRNA formyltransferase: fmt (BB2000_3313).
  10-Formyltetrahydrofolate <=> Tetrahydrofolate. 10-Formyltetrahydrofolate + 5'-Phosphoribosylglycinamide <=> Tetrahydrofolate + 5'-Phosphoribosyl-N-formylglycinamide (R04325, EC 2.1.2.2). Catalysed by phosphoribosylglycinamide formyltransferase 1: purN.
  10-Formyltetrahydrofolate <=> Tetrahydrofolate. 10-Formyltetrahydrofolate + 1-(5'-Phosphoribosyl)-5-amino-4-imidazolecarboxamide <=> Tetrahydrofolate + 1-(5'-Phosphoribosyl)-5-formamido-4-imidazolecarboxamide (R04560, EC 2.1.2.3). Catalysed by phosphoribosylaminoimidazolecarboxamide formyltransferase / IMP cyclohydrolase: purH (BB2000_2779).
  Folate => Tetrahydrofolate. Tetrahydrofolate + 2 NAD+ <=> Folate + 2 NADH + 2 H+ (R00937, EC 1.5.1.3). Catalysed by dihydrofolate reductase: folA.
  Folate => Tetrahydrofolate. Tetrahydrofolate + 2 NADP+ <=> Folate + 2 NADPH + 2 H+ (R00940, EC 1.5.1.3). Catalysed by dihydrofolate reductase: folA.
  Folate <=> Dihydrofolate. Dihydrofolate + NAD+ <=> Folate + NADH + H+ (R02235, EC 1.5.1.3). Catalysed by dihydrofolate reductase: folA.
  Folate <=> Dihydrofolate. Dihydrofolate + NADP+ <=> Folate + NADPH + H+ (R02236, EC 1.5.1.3). Catalysed by dihydrofolate reductase: folA.

[Compounds on the reference map, across all species]
Tetrahydrofolate; 5,10-Methylenetetrahydrofolate; 10-Formyltetrahydrofolate; Dihydrofolate; 5-Methyltetrahydrofolate; 5,10-Methenyltetrahydrofolate; Folate; 5-Formiminotetrahydrofolate; Folinic acid

[Modules complete in this genome]
  Tetrahydrofolate biosynthesis, GTP => THF (M00126)
  C1-unit interconversion, prokaryotes (M00140)
  Betaine biosynthesis, choline => betaine (M00555)
  Glycine cleavage system (M00621)

[Related pathways]
  Folate biosynthesis
